Coenzyme A biosynthesis in Pseudotamlana carrageenivorans

Class: Cofactor biosynthesis. Proteins placed by automatic annotation (unreviewed entries).

Sub-pathway: CoA from (R)-pantothenate
Step 1 of 5: pantothenate kinase (EC 2.7.1.33). Genes: coaX (C1A40_03205, A0A2I7SF59)
  (R)-pantothenate + ATP = (R)-4'-phosphopantothenate + ADP + H(+) [RHEA:16373]
Step 3 of 5: phosphopantothenoylcysteine decarboxylase (EC 4.1.1.36); phosphopantothenate--cysteine ligase (CTP) (EC 6.3.2.5). Genes: coaBC (C1A40_17970, A0A2I7SMT5)
  N-[(R)-4-phosphopantothenoyl]-L-cysteine + H(+) = (R)-4'-phosphopantetheine + CO2 [RHEA:16793]
  (R)-4'-phosphopantothenate + L-cysteine + CTP = N-[(R)-4-phosphopantothenoyl]-L-cysteine + CMP + diphosphate + H(+) [RHEA:19397]
Step 4 of 5: pantetheine-phosphate adenylyltransferase (EC 2.7.7.3). Genes: coaD (C1A40_10255, A0A2I7SIV6)
  (R)-4'-phosphopantetheine + ATP + H(+) = 3'-dephospho-CoA + diphosphate [RHEA:19801]
Step 5 of 5: dephospho-CoA kinase (EC 2.7.1.24). Genes: coaE (C1A40_17940, A0A2I7SMR8)
  3'-dephospho-CoA + ATP = ADP + CoA + H(+) [RHEA:18245]
